Methylamine degradation in Castellaniella defragrans 65Phen

Class: One-carbon metabolism. Proteins placed by automatic annotation (unreviewed entries).

Other members. Genes: BN940_17501 (W8X1G4), BN940_17496 (W8X5U5)
